A KEGG organism pathway
Organism: Metarhizium brunneum (Eukaryotes > Fungi > Ascomycetes > Sordariomycetes)
Derived from the reference map by orthology, which does not show that the pathway is active here.

## Reaction sequence 1
(1) Tetrahydrofolate <=> 5,10-Methylenetetrahydrofolate. 5,10-Methylenetetrahydrofolate + Glycine + H2O <=> Tetrahydrofolate + L-Serine (R00945, EC 2.1.2.1). Catalysed by glycine hydroxymethyltransferase: for (26240270), G6M90_00g070250 (26246525).
(2) 5,10-Methylenetetrahydrofolate <=> 5,10-Methenyltetrahydrofolate. 5,10-Methylenetetrahydrofolate + NADP+ <=> 5,10-Methenyltetrahydrofolate + NADPH (R01220, EC 1.5.1.5). Catalysed by methylenetetrahydrofolate dehydrogenase (NADP+) / methenyltetrahydrofolate cyclohydrolase / formyltetrahydrofolate synthetase: C1TC (26245681). Alternatively: 5,10-Methylenetetrahydrofolate + NAD+ <=> 5,10-Methenyltetrahydrofolate + NADH (R01218, EC 1.5.1.15). Catalysed by methylenetetrahydrofolate dehydrogenase (NAD+): mtd1 (26240529).
(3) 5,10-Methenyltetrahydrofolate <=> 10-Formyltetrahydrofolate. 5,10-Methenyltetrahydrofolate + H2O <=> 10-Formyltetrahydrofolate + H+ (R01655, EC 3.5.4.9). Catalysed by methylenetetrahydrofolate dehydrogenase (NADP+) / methenyltetrahydrofolate cyclohydrolase / formyltetrahydrofolate synthetase: C1TC.
(4) 10-Formyltetrahydrofolate <=> Tetrahydrofolate. Tetrahydrofolate + Formate + ATP <=> ADP + Orthophosphate + 10-Formyltetrahydrofolate (R00943, EC 6.3.4.3). Catalysed by methylenetetrahydrofolate dehydrogenase (NADP+) / methenyltetrahydrofolate cyclohydrolase / formyltetrahydrofolate synthetase: C1TC.

## Reaction sequence 2
(1) L-Methionine => S-Adenosyl-L-methionine. Orthophosphate + Diphosphate + S-Adenosyl-L-methionine <=> ATP + L-Methionine + H2O (R00177, EC 2.5.1.6). Catalysed by S-adenosylmethionine synthetase: eth-1 (26240533).
(2) S-Adenosyl-L-methionine => S-Adenosyl-L-homocysteine. S-Adenosyl-L-methionine + DNA cytosine <=> S-Adenosyl-L-homocysteine + 5-Methylcytosine in DNA (R04858, EC 2.1.1.37). Catalysed by DNA (cytosine-5)-methyltransferase 1: MET2 (26242218), ngoFVIIM (26245588).
(3) S-Adenosyl-L-homocysteine => L-Homocysteine. S-Adenosyl-L-homocysteine + H2O <=> Adenosine + L-Homocysteine (R00192, EC 3.13.2.1). Catalysed by adenosylhomocysteinase: SAH1 (26246121).
(4) L-Serine + L-Homocysteine => L-Cystathionine. L-Serine + L-Homocysteine <=> L-Cystathionine + H2O (R01290, EC 4.2.1.22). Catalysed by cystathionine beta-synthase: cysB (26238275).

## Further reactions
* L-Cystathionine => L-Cysteine. L-Cystathionine + H2O <=> L-Cysteine + Ammonia + 2-Oxobutanoate (R01001, EC 4.4.1.1). Catalysed by cystathionine gamma-lyase: CYS3 (26240907).
* Betaine aldehyde => Betaine. Betaine aldehyde + NAD+ + H2O <=> Betaine + NADH + 2 H+ (R02565, EC 1.2.1.8). Catalysed by betaine-aldehyde dehydrogenase: betB (26239475).
* Betaine aldehyde => Betaine. Betaine aldehyde + NADP+ + H2O <=> Betaine + NADPH + 2 H+ (R02566, EC 1.2.1.8). Catalysed by betaine-aldehyde dehydrogenase: betB.
* Tetrahydrofolate + N,N-Dimethylglycine => 5,10-Methylenetetrahydrofolate + Sarcosine. N,N-Dimethylglycine + Tetrahydrofolate + Oxygen <=> Sarcosine + 5,10-Methylenetetrahydrofolate + Hydrogen peroxide (R01564, EC 1.5.3.10). Catalysed by dimethylglycine oxidase: dmg (26246997).
* Tetrahydrofolate <=> 5,10-Methylenetetrahydrofolate. [Protein]-S8-aminomethyldihydrolipoyllysine + Tetrahydrofolate <=> Dihydrolipoylprotein + 5,10-Methylenetetrahydrofolate + Ammonia (R04125, EC 2.1.2.10). Catalysed by glycine cleavage system T protein (aminomethyltransferase): G6M90_00g098420 (26240925).
* 5,10-Methylenetetrahydrofolate => 5-Methyltetrahydrofolate. 5-Methyltetrahydrofolate + NADP+ <=> 5,10-Methylenetetrahydrofolate + NADPH + H+ (R01224, EC 1.5.1.53). Catalysed by methylenetetrahydrofolate reductase (NADPH): met9 (26239328), met11 (26241089).
* 5,10-Methylenetetrahydrofolate <=> Dihydrofolate. dUMP + 5,10-Methylenetetrahydrofolate <=> Dihydrofolate + dTMP (R02101, EC 2.1.1.45). Catalysed by thymidylate synthase: TMP1 (26241040).
* Dihydrofolate <=> Tetrahydrofolate. Tetrahydrofolate + NAD+ <=> Dihydrofolate + NADH + H+ (R00936, EC 1.5.1.3). Catalysed by dihydrofolate reductase: DYR_0 (26238430), DYR_1 (26241300).
* Dihydrofolate <=> Tetrahydrofolate. Tetrahydrofolate + NADP+ <=> Dihydrofolate + NADPH + H+ (R00939, EC 1.5.1.3). Catalysed by dihydrofolate reductase: DYR_0, DYR_1.
* 5,10-Methenyltetrahydrofolate => Folinic acid. Folinic acid <=> 5,10-Methenyltetrahydrofolate + H2O (R02300, EC 2.1.2.10). Catalysed by glycine cleavage system T protein (aminomethyltransferase): G6M90_00g098420.
* Folinic acid => 5,10-Methenyltetrahydrofolate. ATP + Folinic acid + H+ <=> ADP + Orthophosphate + 5,10-Methenyltetrahydrofolate (R02301, EC 6.3.3.2). Catalysed by 5-formyltetrahydrofolate cyclo-ligase: G6M90_00g022240 (26237774).
* 5,10-Methenyltetrahydrofolate => Tetrahydrofolate. 5'-Phosphoribosylglycinamide + 5,10-Methenyltetrahydrofolate + H2O <=> 5'-Phosphoribosyl-N-formylglycinamide + Tetrahydrofolate (R04326, EC 2.1.2.2). Catalysed by phosphoribosylglycinamide formyltransferase: ade5 (26238001).
* 10-Formyltetrahydrofolate => Tetrahydrofolate. 10-Formyltetrahydrofolate + H2O <=> Formate + Tetrahydrofolate (R00944, EC 3.5.1.10). Catalysed by formyltetrahydrofolate deformylase: purU (26247030).
* 10-Formyltetrahydrofolate <=> Tetrahydrofolate. 10-Formyltetrahydrofolate + 5'-Phosphoribosylglycinamide <=> Tetrahydrofolate + 5'-Phosphoribosyl-N-formylglycinamide (R04325, EC 2.1.2.2). Catalysed by phosphoribosylglycinamide formyltransferase: ade5.
* 10-Formyltetrahydrofolate <=> Tetrahydrofolate. 10-Formyltetrahydrofolate + 1-(5'-Phosphoribosyl)-5-amino-4-imidazolecarboxamide <=> Tetrahydrofolate + 1-(5'-Phosphoribosyl)-5-formamido-4-imidazolecarboxamide (R04560, EC 2.1.2.3). Catalysed by phosphoribosylaminoimidazolecarboxamide formyltransferase / IMP cyclohydrolase: ADE17 (26240713).
* L-Homocysteine => L-Methionine. S-Methyl-L-methionine + L-Homocysteine <=> 2 L-Methionine (R11063, EC 2.1.1.10). Catalysed by homocysteine S-methyltransferase: HMT1 (26244311).
* Folate => Tetrahydrofolate. Tetrahydrofolate + 2 NAD+ <=> Folate + 2 NADH + 2 H+ (R00937, EC 1.5.1.3). Catalysed by dihydrofolate reductase: DYR_0, DYR_1.
* Folate => Tetrahydrofolate. Tetrahydrofolate + 2 NADP+ <=> Folate + 2 NADPH + 2 H+ (R00940, EC 1.5.1.3). Catalysed by dihydrofolate reductase: DYR_0, DYR_1.
* Folate <=> Dihydrofolate. Dihydrofolate + NAD+ <=> Folate + NADH + H+ (R02235, EC 1.5.1.3). Catalysed by dihydrofolate reductase: DYR_0, DYR_1.
* Folate <=> Dihydrofolate. Dihydrofolate + NADP+ <=> Folate + NADPH + H+ (R02236, EC 1.5.1.3). Catalysed by dihydrofolate reductase: DYR_0, DYR_1.

## Other genes on the map
* gcvP (26244183): glycine cleavage system P protein (glycine dehydrogenase) [K00281; EC 1.4.4.2]
* dld1 (26240159): dihydrolipoyl dehydrogenase [K00382; EC 1.8.1.4]
* gcvH (26247036): glycine cleavage system H protein [K02437]

Name of this pathway: One carbon pool by folate - Metarhizium brunneum
KEGG pathway mbrn00670
Class: Metabolism > Metabolism of cofactors and vitamins

## Modules complete in this genome
* Methionine degradation (M00035)
* C1-unit interconversion, eukaryotes (M00141)
* Cysteine biosynthesis, homocysteine + serine => cysteine (M00338)
* Glycine cleavage system (M00621)
